Organism: Pseudomonas karstica. Proteins placed by automatic annotation (unreviewed entries).

Sub-pathway: prephenate from chorismate
Step 1 of 1: chorismate mutase (EC 5.4.99.5). Genes: GIR22_19125 (A0A7X2UYW3)
  chorismate = prephenate [RHEA:13897]
Step 1 of 1: chorismate mutase (EC 5.4.99.5); prephenate dehydratase (EC 4.2.1.51). Genes: pheA (GIR22_21875, A0A7X2RVI5)
  chorismate = prephenate [RHEA:13897]
  prephenate + H(+) = 3-phenylpyruvate + CO2 + H2O [RHEA:21648]

Pathway: prephenate biosynthesis (metabolic intermediate biosynthesis) in Pseudomonas karstica.
